Organism: Mucor plumbeus. Proteins placed by automatic annotation (unreviewed entries).

Sub-pathway: allantoate from (S)-allantoin
Step 1 of 1: allantoinase (EC 3.5.2.5). Genes: INT46_007852 (A0A8H7QG12)
  (S)-allantoin + H2O = allantoate + H(+) [RHEA:17029]

Pathway: (S)-allantoin degradation (nitrogen metabolism) in Mucor plumbeus.
